Organism: Pyrus bretschneideri
Source: PlantRegMap
Method: promoter motif matches that lie in conserved elements or pass the FunTFBS conservation filter

Targets with a functional binding site (FunTFBS) (2):
Pbr011347.1, Pbr037045.1

Targets with a motif in a conserved element (12):
Pbr001295.1, Pbr002726.1, Pbr005153.1, Pbr007378.1, Pbr010864.1, Pbr014257.1, Pbr016879.1, Pbr020056.1, Pbr024443.1, Pbr026061.1, Pbr026663.1, Pbr034216.1

Regulon: Pbr024765.1 targets
